Organism: Roseinatronobacter monicus. Proteins placed by automatic annotation (unreviewed entries).

Sub-pathway: D-ribose 5-phosphate from beta-D-ribopyranose
Step 2 of 2: ribokinase (EC 2.7.1.15). Genes: rbsK (BD293_3373, A0A543KHY1)
  D-ribose + ATP = D-ribose 5-phosphate + ADP + H(+) [RHEA:13697]

Pathway: D-ribose degradation (carbohydrate metabolism) in Roseinatronobacter monicus.
